Lipid metabolism > lipid droplet-associated activities > associated factor (OBAP)
Punica granatum, MapMan bin assignment (PLAZA 5.0)

Identifier: 5.9.7
Parent bin: Lipid metabolism > lipid droplet-associated activities

Genes assigned to this bin (2):
- PGR101G0004
- PGR042G1845
